Organism: Mimulus guttatus
Source: PlantRegMap
Method: promoter scan with the factor's binding motif, no further support

Genes with the motif in their promoter (469):
Migut.A00017, Migut.A00037, Migut.A00038, Migut.A00158, Migut.A00233, Migut.A00283, Migut.A00315, Migut.A00364, Migut.A00466, Migut.A00584, Migut.A00586, Migut.A00764, Migut.A00847, Migut.A00874, Migut.A00906, Migut.A00997, Migut.A01059, Migut.A01139, Migut.B00024, Migut.B00056, Migut.B00096, Migut.B00231, Migut.B00271, Migut.B00359, Migut.B00413,
Migut.B00421, Migut.B00434, Migut.B00593, Migut.B00660, Migut.B00711, Migut.B00740, Migut.B00765, Migut.B00782, Migut.B00796, Migut.B00869, Migut.B00895, Migut.B00982, Migut.B01243, Migut.B01348, Migut.B01389, Migut.B01409, Migut.B01553, Migut.B01591, Migut.B01648, Migut.B01729, Migut.B01730, Migut.B01835, Migut.B01837, Migut.C00033, Migut.C00320,
Migut.C00483, Migut.C00518, Migut.C00776, Migut.C00786, Migut.C00864, Migut.C00970, Migut.C00983, Migut.C00986, Migut.C00997, Migut.C01004, Migut.C01006, Migut.C01117, Migut.C01138, Migut.C01150, Migut.C01209, Migut.C01241, Migut.C01330, Migut.C01370, Migut.D00017, Migut.D00033, Migut.D00089, Migut.D00179, Migut.D00186, Migut.D00251, Migut.D00321,
Migut.D00348, Migut.D00544, Migut.D00611, Migut.D00689, Migut.D00690, Migut.D00698, Migut.D00752, Migut.D00793, Migut.D00936, Migut.D00957, Migut.D00994, Migut.D01143, Migut.D01183, Migut.D01278, Migut.D01507, Migut.D01522, Migut.D01537, Migut.D01543, Migut.D01552, Migut.D01635, Migut.D01702, Migut.D01785, Migut.D01833, Migut.D01838, Migut.D02115,
Migut.D02204, Migut.D02245, Migut.D02255, Migut.D02273, Migut.D02348, Migut.D02354, Migut.D02401, Migut.D02417, Migut.D02487, Migut.D02490, Migut.D02499, Migut.D02530, Migut.D02554, Migut.D02568, Migut.D02583, Migut.D02590, Migut.E00014, Migut.E00022, Migut.E00053, Migut.E00072, Migut.E00110, Migut.E00138, Migut.E00144, Migut.E00151, Migut.E00163,
Migut.E00288, Migut.E00295, Migut.E00299, Migut.E00314, Migut.E00351, Migut.E00535, Migut.E00571, Migut.E00686, Migut.E00688, Migut.E00722, Migut.E00732, Migut.E00788, Migut.E00801, Migut.E00917, Migut.E00918, Migut.E01078, Migut.E01286, Migut.E01416, Migut.E01452, Migut.E01457, Migut.E01468, Migut.E01555, Migut.E01584, Migut.E01760, Migut.E01805,
Migut.F00091, Migut.F00092, Migut.F00101, Migut.F00120, Migut.F00220, Migut.F00291, Migut.F00319, Migut.F00333, Migut.F00345, Migut.F00372, Migut.F00387, Migut.F00397, Migut.F00433, Migut.F00458, Migut.F00516, Migut.F00526, Migut.F00689, Migut.F00772, Migut.F00795, Migut.F00805, Migut.F00807, Migut.F00899, Migut.F00913, Migut.F01418, Migut.F01437,
Migut.F01543, Migut.F01593, Migut.F01680, Migut.F01741, Migut.F01778, Migut.F01786, Migut.F01813, Migut.F01844, Migut.F01875, Migut.F01899, Migut.F01900, Migut.F02058, Migut.G00224, Migut.G00281, Migut.G00352, Migut.G00395, Migut.G00433, Migut.G00540, Migut.G00610, Migut.G00616, Migut.G00624, Migut.G00633, Migut.G00729, Migut.G01106, Migut.G01113,
Migut.G01143, Migut.G01276, Migut.G01344, Migut.H00034, Migut.H00091, Migut.H00151, Migut.H00154, Migut.H00169, Migut.H00224, Migut.H00294, Migut.H00379, Migut.H00555, Migut.H00630, Migut.H00644, Migut.H00668, Migut.H00689, Migut.H00776, Migut.H00785, Migut.H00796, Migut.H00810, Migut.H00858, Migut.H00898, Migut.H00941, Migut.H01005, Migut.H01010,
Migut.H01072, Migut.H01094, Migut.H01120, Migut.H01262, Migut.H01388, Migut.H01551, Migut.H01595, Migut.H01635, Migut.H01953, Migut.H01980, Migut.H02069, Migut.H02220, Migut.H02277, Migut.H02435, Migut.H02457, Migut.I00048, Migut.I00136, Migut.I00264, Migut.I00270, Migut.I00305, Migut.I00331, Migut.I00394, Migut.I00475, Migut.I00495, Migut.I00502,
Migut.I00563, Migut.I00578, Migut.I00648, Migut.I00686, Migut.I00755, Migut.I00777, Migut.I00784, Migut.I00903, Migut.I00940, Migut.I00951, Migut.I00952, Migut.I01007, Migut.I01008, Migut.I01105, Migut.I01108, Migut.I01109, Migut.I01135, Migut.I01174, Migut.I01178, Migut.J00001, Migut.J00087, Migut.J00109, Migut.J00236, Migut.J00244, Migut.J00252,
Migut.J00299, Migut.J00356, Migut.J00406, Migut.J00411, Migut.J00517, Migut.J00554, Migut.J00621, Migut.J00637, Migut.J00683, Migut.J00709, Migut.J00729, Migut.J00893, Migut.J00900, Migut.J00909, Migut.J00924, Migut.J00973, Migut.J01044, Migut.J01048, Migut.J01081, Migut.J01241, Migut.J01398, Migut.J01406, Migut.J01413, Migut.J01439, Migut.J01444,
Migut.J01464, Migut.J01678, Migut.J01679, Migut.J01765, Migut.J01839, Migut.J01840, Migut.K00165, Migut.K00179, Migut.K00248, Migut.K00251, Migut.K00292, Migut.K00384, Migut.K00443, Migut.K00473, Migut.K00528, Migut.K00557, Migut.K00558, Migut.K00625, Migut.K00694, Migut.K00730, Migut.K00819, Migut.K00873, Migut.K00889, Migut.K00941, Migut.K00944,
Migut.K00991, Migut.K00992, Migut.K01202, Migut.K01249, Migut.K01271, Migut.K01311, Migut.K01393, Migut.L00068, Migut.L00424, Migut.L00446, Migut.L00701, Migut.L00724, Migut.L00729, Migut.L00752, Migut.L00759, Migut.L00773, Migut.L00848, Migut.L00887, Migut.L00933, Migut.L01030, Migut.L01082, Migut.L01096, Migut.L01134, Migut.L01144, Migut.L01161,
Migut.L01227, Migut.L01265, Migut.L01283, Migut.L01307, Migut.L01332, Migut.L01383, Migut.L01665, Migut.L01723, Migut.L01741, Migut.L01745, Migut.L01835, Migut.L01864, Migut.L01872, Migut.L01895, Migut.L01964, Migut.L01990, Migut.L01994, Migut.L02003, Migut.L02028, Migut.L02047, Migut.M00041, Migut.M00122, Migut.M00240, Migut.M00354, Migut.M00373,
Migut.M00380, Migut.M00392, Migut.M00408, Migut.M00488, Migut.M00638, Migut.M00714, Migut.M00878, Migut.M00883, Migut.M00907, Migut.M00927, Migut.M00963, Migut.M01027, Migut.M01032, Migut.M01068, Migut.M01155, Migut.M01210, Migut.M01286, Migut.M01291, Migut.M01327, Migut.M01372, Migut.M01390, Migut.M01405, Migut.M01416, Migut.M01450, Migut.M01454,
Migut.M01493, Migut.M01520, Migut.M01538, Migut.M01617, Migut.M01731, Migut.M01746, Migut.M01896, Migut.M01919, Migut.M01954, Migut.M01965, Migut.M01984, Migut.N00033, Migut.N00390, Migut.N00513, Migut.N00555, Migut.N00661, Migut.N00880, Migut.N00899, Migut.N01018, Migut.N01090, Migut.N01120, Migut.N01178, Migut.N01229, Migut.N01316, Migut.N01343,
Migut.N01349, Migut.N01383, Migut.N01415, Migut.N01571, Migut.N01618, Migut.N01632, Migut.N01689, Migut.N01710, Migut.N01729, Migut.N01730, Migut.N01899, Migut.N01902, Migut.N01958, Migut.N01967, Migut.N02075, Migut.N02102, Migut.N02218, Migut.N02256, Migut.N02359, Migut.N02525, Migut.N02631, Migut.N02701, Migut.N02706, Migut.N02721, Migut.N02770,
Migut.N02850, Migut.N02865, Migut.N02877, Migut.N02902, Migut.N02918, Migut.N02919, Migut.N02927, Migut.N03180, Migut.N03203, Migut.N03335, Migut.N03362, Migut.O00247, Migut.O00374, Migut.O00515, Migut.O00524, Migut.O00738, Migut.O00796, Migut.O00876, Migut.O00945

Regulon: Migut.H00983 targets
